A KEGG organism pathway
Organism: Gasterosteus aculeatus (three-spined stickleback) (Eukaryotes > Animals > Fishes > other Teleostei)
The steps and any description are KEGG's general ones. This genome's genes are matched to them by orthology.

Genes:
120808755: AMP deaminase 3-like isoform X1 [K01490; EC 3.5.4.6]
ampd3a (120813123): AMP deaminase 3 isoform X1 [K01490; EC 3.5.4.6]
ampd2b (120829503): AMP deaminase 2 isoform X1 [K01490; EC 3.5.4.6]
ampd1 (120829718): AMP deaminase 1 isoform X1 [K01490; EC 3.5.4.6]
120834877: AMP deaminase 2-like isoform X1 [K01490; EC 3.5.4.6]
atp1a3b (120810803): sodium/potassium-transporting ATPase subunit alpha-3b isoform X1 [K01539; EC 7.2.2.13]
atp1a2a (120815788): sodium/potassium-transporting ATPase subunit alpha-2 isoform X1 [K01539; EC 7.2.2.13]
120823906: sodium/potassium-transporting ATPase subunit alpha-1 isoform X1 [K01539; EC 7.2.2.13]
120823921: sodium/potassium-transporting ATPase subunit alpha-1 [K01539; EC 7.2.2.13]
120826859: sodium/potassium-transporting ATPase subunit alpha-3 [K01539; EC 7.2.2.13]
120816239: sodium\/potassium-transporting ATPase subunit beta-3-like [K01540]
atp1b4 (120817274): protein ATP1B4 [K01540]
atp1b2b (120822127): sodium\/potassium-transporting ATPase subunit beta-2b isoform X1 [K01540]
atp1b1b (120822481): sodium\/potassium-transporting ATPase subunit beta-1b [K01540]
atp1b2a (120822879): sodium\/potassium-transporting ATPase subunit beta-2a [K01540]
atp1b1a (120824049): LOW QUALITY PROTEIN: sodium\/potassium-transporting ATPase subunit beta-1a [K01540]
120810829: gamma-enolase-like isoform X1 [K01689; EC 4.2.1.11]
eno3 (120822742): LOW QUALITY PROTEIN: beta-enolase [K01689; EC 4.2.1.11]
120826802: gamma-enolase-like [K01689; EC 4.2.1.11]
eno1a (120829021): enolase 1a, (alpha) isoform X1 [K01689; EC 4.2.1.11]
eno1b (120835000): enolase 1b, (alpha) [K01689; EC 4.2.1.11]
fmn2b (120819760): LOW QUALITY PROTEIN: formin-2 [K02184]
120820434: formin-2 isoform X1 [K02184]
120808552: disheveled-associated activator of morphogenesis 1-like isoform X1 [K04512]
120832676: disheveled-associated activator of morphogenesis 1-like [K04512]
daam2 (120832894): disheveled-associated activator of morphogenesis 2 isoform X1 [K04512]
thbs3a (120810127): thrombospondin-3a [K04659]
120819179: LOW QUALITY PROTEIN: thrombospondin-2-like [K04659]
thbs2a (120820426): thrombospondin-2 isoform X1 [K04659]
120823546: cartilage oligomeric matrix protein [K04659]
thbs4a (120831275): thrombospondin-4a [K04659]
thbs4b (120831838): thrombospondin-4-B [K04659]
dcn (120817436): decorin [K04660]
lama2 (120807871): laminin, alpha 1/2 [K05637]
lama1 (120812054): laminin, alpha 1/2 [K05637]
actb2 (100174883): actin, cytoplasmic 2 [K05692]
120813129: actin, cytoplasmic 3-like [K05692]
120814803: actin, cytoplasmic 3-like [K05692]
120814804: actin, cytoplasmic 1-like [K05692]
actb1 (120824906): actin, cytoplasmic 1 [K05692]
120818901: vinculin isoform X1 [K05700]
120820622: LOW QUALITY PROTEIN: vinculin-like [K05700]
fn1b (120832631): fibronectin 1b isoform X1 [K05717]
fn1a (120834004): fibronectin 1a [K05717]
itgb1a (120811511): integrin beta-1a isoform X1 [K05719]
120816084: integrin beta-1-like [K05719]
myl1 (120834508): myosin light chain 1, skeletal muscle isoform [K05738]
120817407: LOW QUALITY PROTEIN: protein diaphanous homolog 1-like [K05740]
diaph2 (120817217): protein diaphanous homolog 2 isoform X1 [K05741]
120835445: protein diaphanous homolog 3-like isoform X1 [K05745]
120828877: troponin C, slow skeletal and cardiac muscles isoform X1 [K05865]
tnnc1b (120829178): troponin C type 1b (slow) isoform X1 [K05865]
sptan1 (120832324): spectrin alpha chain, non-erythrocytic 1 isoform X1 [K06114]
120815123: spectrin beta chain, non-erythrocytic 5-like [K06115]
120815124: spectrin beta chain, non-erythrocytic 5-like [K06115]
sptbn1 (120820205): spectrin beta chain, non-erythrocytic 1 isoform X1 [K06115]
sptbn4a (120822266): spectrin beta chain, non-erythrocytic 4 isoform X1 [K06115]
120824573: spectrin beta chain, non-erythrocytic 1-like isoform X1 [K06115]
120828384: spectrin beta chain, non-erythrocytic 4-like isoform X1 [K06115]
col1a1b (120819786): collagen type I alpha [K06236]
col1a2 (120826558): collagen type I alpha [K06236]
col1a1a (120827772): collagen type I alpha [K06236]
120815630: collagen alpha-5(IV) chain-like [K06237]
120816318: collagen alpha-4(IV) chain-like [K06237]
col4a5 (120822433): collagen alpha-5(IV) chain [K06237]
col4a6 (120822434): LOW QUALITY PROTEIN: collagen alpha-6(IV) chain [K06237]
col4a3 (120827711): collagen alpha-5(IV) chain [K06237]
col4a4 (120828200): LOW QUALITY PROTEIN: collagen alpha-4(IV) chain [K06237]
col4a2 (120833666): collagen alpha-2(IV) chain isoform X1 [K06237]
col4a1 (120833668): collagen alpha-1(IV) chain isoform X1 [K06237]
120810448: collagen alpha-6(VI) chain-like isoform X1 [K06238]
120810449: collagen alpha-6(VI) chain-like [K06238]
col6a1 (120815580): collagen alpha-1(VI) chain [K06238]
col6a2 (120816030): collagen alpha-2(VI) chain isoform X1 [K06238]
120833652: collagen alpha-3(VI) chain-like isoform X1 [K06238]
120833843: collagen alpha-2(VI) chain-like isoform X1 [K06238]
agrn (120828744): LOW QUALITY PROTEIN: agrin [K06254]
hspg2 (120828747): basement membrane-specific heparan sulfate proteoglycan core protein isoform X1 [K06255]
120829527: dystroglycan 1 [K06265]
dag1 (120835131): dystroglycan 1 [K06265]
120812370: talin-2-like isoform X1 [K06271]
tln1 (120831477): LOW QUALITY PROTEIN: talin-1 [K06271]
tln2a (120834834): talin-2a isoform X1 [K06271]
zyx (120810822): zyxin [K06273]
itga1 (120831961): integrin alpha-1 [K06480]
120831157: integrin alpha-2-like [K06481]
itga3b (120819301): integrin alpha-3b isoform X1 [K06482]
120828037: integrin alpha-3-like [K06482]
itga4 (120833714): LOW QUALITY PROTEIN: integrin alpha-4 [K06483]
itga5 (120828845): integrin alpha-5 [K06484]
120835484: integrin alpha-5-like [K06484]
120816619: integrin alpha-6-like isoform X1 [K06485]
itga6a (120834402): integrin alpha-6 isoform X1 [K06485]
itgav (120833776): integrin alpha-V [K06487]
120818890: integrin beta-3-like [K06493]
120828437: integrin beta-3-like [K06493]
itgb4 (120819821): LOW QUALITY PROTEIN: integrin beta-4 [K06525]
itga7 (120835262): integrin alpha-7 isoform X1 [K06583]
itga8 (120810402): integrin alpha-8 [K06584]
itga9 (120820204): integrin alpha-9 isoform X1 [K06585]
itga10 (120810320): integrin alpha 10 [K06586]
itga11b (120808913): integrin alpha 11 [K06587]
itga11a (120831564): integrin alpha 11 [K06587]
itgb5 (120834322): integrin beta-5 [K06588]
itgb6 (120835745): integrin beta-6 [K06589]
itgb8 (120826510): integrin beta-8 [K06591]
fbn1 (120812131): fibrillin 1 [K06825]
nid2a (120816174): LOW QUALITY PROTEIN: nidogen-2 [K06826]
nid1a (120820886): nidogen-1 [K06826]
120825426: LOW QUALITY PROTEIN: nidogen-1-like [K06826]
dsc2l (120816291): LOW QUALITY PROTEIN: desmocollin 2 like [K07601]
120816604: vimentin A2-like [K07606]
120835056: vimentin-like [K07606]
120826845: desmin-like [K07610]
desma (120833854): desmin a [K07610]
lmnb2 (120824391): lamin-B2 [K07611]
lmnb1 (120831431): lamin-B1 [K07611]
bgnb (120829517): biglycan b isoform X1 [K08118]
col9a1b (120820817): LOW QUALITY PROTEIN: collagen, type IX, alpha 1b [K08131]
col9a1a (120824600): collagen, type IX, alpha 1a [K08131]
col9a2 (120826142): collagen alpha-2(IX) chain isoform X1 [K08131]
120826284: collagen alpha-1(IX) chain-like isoform X1 [K08131]
col9a3 (120828859): collagen alpha-3(IX) chain [K08131]
capn3b (120808321): calpain-3b isoform X1 [K08573; EC 3.4.22.54]
capn3a (120833187): calpain-3 isoform X1 [K08573; EC 3.4.22.54]
ank2b (120822395): ankyrin-2b isoform X1 [K09255]
120825589: ankyrin-2-like isoform X1 [K09255]
120819509: LOW QUALITY PROTEIN: ankyrin-3-like [K09259]
ank3a (120820651): ankyrin-3 isoform X1 [K09259]
tpm3 (120826655): tropomyosin alpha-3 chain [K09290]
csrp3 (120810378): cysteine and glycine-rich protein 3 [K09377]
csrp2 (120817466): LOW QUALITY PROTEIN: cysteine and glycine-rich protein 2 [K09377]
csrp1a (120829898): cysteine and glycine-rich protein 1a [K09377]
csrp1b (120834743): cysteine and glycine-rich protein 1b [K09377]
jupa (120825221): junction plakoglobin a [K10056]
120827230: junction plakoglobin-like isoform X1 [K10056]
myl2b (120831367): myosin, light chain 2b, regulatory, cardiac, slow [K10351]
120835062: myosin regulatory light chain 2, ventricular/cardiac muscle isoform-like [K10351]
myh11a (120824745): LOW QUALITY PROTEIN: myosin-11a [K10352]
120825054: myosin-10-like isoform X1 [K10352]
120825055: myosin-9-like isoform X1 [K10352]
120827213: myosin-9-like isoform X1 [K10352]
120827814: myosin-10 isoform X1 [K10352]
120828032: myosin-11-like [K10352]
120808953: F-actin-capping protein subunit alpha-2 [K10364]
120829839: F-actin-capping protein subunit alpha-1-like [K10364]
capza1a (120835727): F-actin-capping protein subunit alpha-1a [K10364]
capzb (120835041): F-actin-capping protein subunit beta isoform X1 [K10365]
dmd (120816963): dystrophin isoform X1 [K10366]
tmod4 (120810485): tropomodulin-4 [K10370]
tmod1 (120825167): tropomodulin-1 isoform X1 [K10370]
tmod2 (120833173): tropomodulin-2 isoform X1 [K10370]
120809119: troponin I, slow skeletal muscle-like [K10371]
120809120: troponin I, slow skeletal muscle-like [K10371]
120809121: troponin I, cardiac muscle-like [K10371]
tnni1c (120809790): troponin I, skeletal, slow c [K10371]
120812365: troponin I, slow skeletal muscle-like [K10371]
120817702: troponin I, slow skeletal muscle-like [K10371]
tnni1a (120829896): troponin I, slow skeletal muscle [K10371]
120834744: troponin I, slow skeletal muscle-like [K10371]
120819131: troponin T, slow skeletal muscle-like isoform X1 [K10372]
tnnt1 (120828463): troponin T, slow skeletal muscle isoform X1 [K10372]
120809031: tropomyosin alpha-1 chain-like isoform X1 [K10373]
120812453: tropomyosin alpha-1 chain isoform X1 [K10373]
120835207: tropomyosin alpha-1 chain-like isoform X1 [K10373]
tpm2 (120831483): tropomyosin beta chain isoform X1 [K10374]
120814495: tropomyosin alpha-1 chain-like isoform X1 [K10375]
tpm4a (120824246): tropomyosin 4a isoform X1 [K10375]
dspa (120815807): desmoplakin isoform X1 [K10381]
plecb (120810556): plectin isoform X1 [K10388]
trim54 (120808135): tripartite motif-containing protein 54 [K10653]
trim55b (120811319): tripartite motif-containing protein 55 [K10654]
120816565: tripartite motif-containing protein 55 [K10654]
trim101 (120829855): tripartite motif-containing protein 55 [K10654]
trim63b (120834020): E3 ubiquitin-protein ligase TRIM63 [K10655; EC 2.3.2.27]
120829015: troponin C, skeletal muscle [K12042]
tnnc2 (120829016): troponin C, skeletal muscle isoform X1 [K12042]
120808596: troponin I, fast skeletal muscle-like [K12043]
120808597: troponin I, fast skeletal muscle-like [K12043]
120808598: troponin I, fast skeletal muscle-like [K12043]
120808599: troponin I, fast skeletal muscle-like [K12043]
120808601: troponin I, fast skeletal muscle-like [K12043]
120808602: troponin I, fast skeletal muscle-like [K12043]
120812344: troponin I, fast skeletal muscle-like [K12043]
120830576: troponin I, fast skeletal muscle-like [K12043]
tnnt2d (120809094): troponin T2d, cardiac [K12045]
tnnt2a (120829669): troponin T type 2a (cardiac) [K12045]
120834742: troponin T, cardiac muscle isoforms-like isoform X1 [K12045]
tnnt3a (120809087): troponin T type 3a (skeletal, fast) isoform X1 [K12046]
120811305: troponin T, fast skeletal muscle isoforms-like isoform X1 [K12046]
120812342: troponin T, fast skeletal muscle isoforms-like isoform X1 [K12046]
120808226: actin, alpha cardiac muscle [K12314]
acta1b (120811837): actin alpha 1, skeletal muscle b [K12314]
120832566: actin, alpha cardiac muscle-like [K12314]
120833408: actin, alpha cardiac muscle 1 [K12314]
mybpc1 (120817670): myosin-binding protein C, slow-type isoform X1 [K12557]
mybpc2b (120818944): myosin binding protein Cb isoform X1 [K12558]
mybpc2a (120828352): myosin binding protein Ca [K12558]
sgcd (120822312): delta-sarcoglycan [K12563]
sgcg (120812027): gamma-sarcoglycan [K12564]
sgca (120819789): alpha-sarcoglycan [K12565]
sgcb (120823851): beta-sarcoglycan [K12566]
ttn.1 (120834350): LOW QUALITY PROTEIN: titin [K12567; EC 2.7.11.1]
ttn.2 (120834353): LOW QUALITY PROTEIN: titin [K12567; EC 2.7.11.1]
mybpc3 (120832164): myosin-binding protein C, cardiac-type [K12568]
120828991: emerin [K12569]
emd (120829650): emerin [K12569]
120810510: lamin-A-like [K12641]
lmnl3 (120810703): lamin L3 isoform X1 [K12641]
120826820: lamin-A-like isoform X1 [K12641]
pkp2 (120817783): plakophilin 2 [K12642]
myl13 (120816600): myosin, light chain 13 [K12749]
120832362: myosin light chain 4-like [K12750]
myl7 (120830570): LOW QUALITY PROTEIN: myosin regulatory light chain 2, atrial isoform [K12754]
myl9b (120835574): myosin regulatory light polypeptide 9b [K12755]
mylpfb (120819140): myosin light chain, phosphorylatable, fast skeletal muscle b [K12758]
mylpfa (120827548): myosin light chain, phosphorylatable, fast skeletal muscle a [K12758]
fhl1a (120817587): four and a half LIM domains protein 1a isoform X1 [K14365]
120821802: four and a half LIM domains protein 1-like [K14365]
fhl2a (120834057): four and a half LIM domains protein 2a [K14380]
120810098: syndecan-2-B-like isoform X1 [K16336]
sdc2 (120826325): syndecan-2 [K16336]
sdc3 (120826438): syndecan-3 [K16337]
sdc4 (120815456): syndecan-4 [K16338]
thbs1b (120808162): thrombospondin-1 isoform X1 [K16857]
120832521: thrombospondin-1-like [K16857]
fbln1 (120809631): fibulin-1 isoform X1 [K17307]
120816879: fibulin-1-like [K17307]
120817136: fibulin-1-like [K17307]
120817138: fibulin-1-like [K17307]
120817139: fibulin-1-like [K17307]
120829707: fibulin-2-like [K17307]
fbln2 (120835404): fibulin-2 isoform X1 [K17307]
obscnb (120816164): obscurin isoform X1 [K17531; EC 2.7.11.1]
obscna (120823984): LOW QUALITY PROTEIN: obscurin [K17531; EC 2.7.11.1]
100174878: myosin-7 isoform X1 [K17751]
120811648: myosin-7-like [K17751]
myh6 (120814745): myosin-6 [K17751]
120816480: myosin-7 [K17751]
neb (120834355): LOW QUALITY PROTEIN: nebulin [K18267]
syne1a (120807696): nesprin-1 [K19326]
syne1b (120833253): nesprin-1 [K19326]
120819810: SUN domain-containing protein 1/2 [K19347]
sun1 (120827243): SUN domain-containing protein 1/2 [K19347]
lbr (120807821): delta(14)-sterol reductase LBR isoform X1 [K19532; EC 1.3.1.70]
col11a1a (120811649): collagen type V/XI/XXIV/XXVII, alpha [K19721]
120816310: collagen type V/XI/XXIV/XXVII, alpha [K19721]
120824264: collagen type V/XI/XXIV/XXVII, alpha [K19721]
si:dkey-21p1.3 (120824346): collagen type V/XI/XXIV/XXVII, alpha [K19721]
120825456: collagen type V/XI/XXIV/XXVII, alpha [K19721]
120826547: collagen type V/XI/XXIV/XXVII, alpha [K19721]
120827105: collagen type V/XI/XXIV/XXVII, alpha [K19721]
col5a3a (120828083): collagen type V/XI/XXIV/XXVII, alpha [K19721]
col27a1b (120830665): collagen type V/XI/XXIV/XXVII, alpha [K19721]
col5a1 (120831907): collagen type V/XI/XXIV/XXVII, alpha [K19721]
col27a1a (120832033): collagen type V/XI/XXIV/XXVII, alpha [K19721]
si:ch211-196i2.1 (120832092): collagen type V/XI/XXIV/XXVII, alpha [K19721]
col5a2a (120834075): collagen type V/XI/XXIV/XXVII, alpha [K19721]
pdlim7 (120817535): PDZ and LIM domain protein 7 isoform X1 [K19867]
ldb3b (120819003): LIM domain-binding protein 3b isoform X1 [K19867]
120820734: LOW QUALITY PROTEIN: LIM domain-binding protein 3-like [K19867]
pdlim5a (120831048): PDZ and LIM domain protein 5a isoform X1 [K19867]
pdlim5b (120831917): PDZ and LIM domain protein 5b isoform X1 [K19867]
120828459: telethonin [K19879]
actn2b (120820978): alpha-actinin-2b isoform X1 [K21073]
actn3b (120821242): alpha-actinin-3b [K21073]
ankrd1a (120820710): ankyrin repeat domain-containing protein 1 [K21433]
120821128: ankyrin repeat domain-containing protein 2 [K21434]
syne3 (120832995): nesprin-3 [K21761]
mypn (120820227): LOW QUALITY PROTEIN: myopalladin [K22028]
lmod2a (120809409): leiomodin-2a [K22030]
lmod2b (120817194): leiomodin-2 [K22030]
lmod3 (120828984): leiomodin-3 [K22030]
lmod1b (120835149): LOW QUALITY PROTEIN: leiomodin-1 [K22030]
sspn (120808949): sarcospan [K22194]
120812676: sarcospan [K22194]
fbn2b (120823933): fibrillin 2/3 [K23342]
pdlim1 (120820249): PDZ and LIM domain protein 1 [K23353]
120822575: LOW QUALITY PROTEIN: PDZ and LIM domain protein 4-like [K23353]
120824561: PDZ and LIM domain protein 3-like [K23353]
pdlim2 (120830604): PDZ and LIM domain protein 2 isoform X1 [K23353]
120821323: spectrin family protein isoform X1 [K23932]
fmnl1b (120818940): LOW QUALITY PROTEIN: formin-like protein 1 [K23957]
fmnl1a (120828272): formin-like protein 1 isoform X1 [K23957]
fmnl3 (120829085): formin-like protein 3 isoform X1 [K23957]
fmnl2b (120829282): formin-like protein 2 [K23957]
fmnl2a (120833689): LOW QUALITY PROTEIN: formin-like protein 2 [K23957]
120814725: inverted formin-2-like isoform X1 [K23958]
inf2 (120832520): inverted formin-2 isoform X1 [K23958]
snta1 (120835560): alpha-syntrophin [K24063]
sntb2 (120809256): beta-syntrophin [K24064]
sntb1 (120810084): beta-syntrophin [K24064]
120822109: synaptopodin-2 [K24066]
120809427: myosin heavy chain, fast skeletal muscle-like [K24220]
120812197: myosin heavy chain, fast skeletal muscle-like isoform X1 [K24220]
120827163: myosin heavy chain, fast skeletal muscle-like [K24220]
120827164: myosin heavy chain, fast skeletal muscle-like [K24220]
120827861: myosin heavy chain, skeletal muscle, adult-like [K24220]
120829741: LOW QUALITY PROTEIN: myosin-7B-like [K24220]
120835800: myosin heavy chain, fast skeletal muscle isoform X1 [K24220]
120835801: myosin heavy chain, fast skeletal muscle-like [K24220]
fhl3a (120810992): four and a half LIM domains protein 3 [K24414]
fhl3b (120826540): four and a half LIM domains protein 3b [K24414]
120819355: nebulin-related-anchoring protein [K24421]
mybpha (120829900): myosin binding protein Ha [K24494]
mybphb (120835555): myosin binding protein Hb [K24494]
myom3 (120810000): LOW QUALITY PROTEIN: myomesin-3 [K24495]
myom1b (120812085): M-protein, striated muscle isoform X1 [K24495]
myom1a (120816546): myomesin 1a (skelemin) isoform X1 [K24495]
myom2a (120824662): LOW QUALITY PROTEIN: myomesin-2 [K24495]
myom2b (120832567): myomesin-2 isoform X1 [K24495]
120814841: nebulin-like [K25865]
120817363: myozenin-2 isoform X1 [K26050]
myoz1b (120819333): myozenin-1b isoform X1 [K26050]
myoz1a (120820328): myozenin-1a [K26050]
120822110: myozenin-2-like [K26050]
myoz2b (120825175): myozenin-2b [K26050]
dtna (120815989): dystrobrevin alpha [K26998]
sgce (120826562): epsilon-sarcoglycan [K27061]
120821847: zeta-sarcoglycan-like isoform X1 [K27062]
120825454: zeta-sarcoglycan [K27062]
xirp1 (120815611): xin actin-binding repeat-containing protein [K27381]
xirp2a (120822138): xin actin-binding repeat-containing protein [K27381]
xirp2b (120833845): xin actin-binding repeat-containing protein [K27381]
ckma (120821480): creatine kinase, muscle a [K27382; EC 2.7.3.2]
120825334: zgc:172076 [K27382; EC 2.7.3.2]
ckmb (120829351): creatine kinase, muscle b [K27382; EC 2.7.3.2]
120809378: filamin-C-like isoform X1 [K27393]
flncb (120818436): filamin-C isoform X1 [K27393]
120835212: transmembrane protein 43 [K27488]

This pathway is Cytoskeleton in muscle cells - Gasterosteus aculeatus (three-spined stickleback).
KEGG pathway gat04820
Class: Cellular Processes > Cell motility
